MapMan bin: DNA damage response > DNA-protein crosslink (DPC) repair > protein component peptidase (WSS1a)
Species: Daucus carota
Database: MapMan bin assignment (PLAZA 5.0)
Identifier: 14.10.2
Parent bin: DNA damage response > DNA-protein crosslink (DPC) repair

Genes assigned to this bin (2):
- DCAR_017083
- DCAR_007666
